# Redox homeostasis > thiol-based redox regulation > peroxiredoxin activities > type-2 peroxiredoxin (PrxII)

Organism: Spirodela polyrhiza
Source: MapMan bin assignment (MapMan store resource 545)

Genes assigned to this bin (3):
- spipo0g0010100
- spipo14g0017900
- spipo6g0040100

Identifier: 10.4.2.4
Parent bin: Redox homeostasis > thiol-based redox regulation > peroxiredoxin activities
